Organism: Lepidopterella palustris CBS 459.81. Proteins placed by automatic annotation (unreviewed entries).

Sub-pathway: allantoate from (S)-allantoin
Step 1 of 1: allantoinase (EC 3.5.2.5). Genes: K432DRAFT_383091 (A0A8E2E8L6)
  (S)-allantoin + H2O = allantoate + H(+) [RHEA:17029]

Pathway: (S)-allantoin degradation (nitrogen metabolism) in Lepidopterella palustris CBS 459.81.
